Cellulose biosynthesis

Organism: Rosa chinensis
Source: Plant Reactome R-RCH-1119314; GO: cellulose biosynthetic process (GO:0030244)

Inferred computationally, by protein orthology, from the curated rice pathway; names of forms and residue numbers follow that pathway's proteins.

Part of: Carbohydrate metabolism

Steps:

Step 1: Cellulose synthase (UDP-forming)
Inputs: UDP-Glc [cytosol] + (1,4-beta-D-glucan) [plant-type cell wall]
Outputs: UDP [cytosol] + (1,4-beta-D-glucan) [plant-type cell wall]
Enzyme or catalyst: cellulose synthase [plasma membrane], cellulose synthase (UDP-forming) activity (EC 2.4.1.12)
Where:
  UDP-Glc = UDP-alpha-D-glucose(2-)
  cellulose synthase = any of LOC112170358, LOC112195772, LOC112202860, LOC112184397, LOC112184995, LOC112172041

Genes (6): LOC112170358, LOC112172041, LOC112184397, LOC112184995, LOC112195772, LOC112202860